EIF5A hypusination in Paraphaeosphaeria sporulosa

Class: Protein modification. Proteins placed by automatic annotation (unreviewed entries).

Member: deoxyhypusine monooxygenase (EC 1.14.99.29). Genes: LIA1 (CC84DRAFT_1162463, A0A177CLY2)
  [eIF5A protein]-deoxyhypusine + AH2 + O2 = [eIF5A protein]-hypusine + A + H2O [RHEA:14101]
